One subsystem of EMBL GEMs Streptomyces davawensis JCM 4913, a genome-scale metabolic model of Streptomyces davawensis JCM 4913: 12 reactions and 5 genes.
The model file names no subsystems; reactions are grouped by the subsystem or pathway that their identifiers have in BiGG, VMH, KEGG or MetaCyc, so a group may be only a fragment of its pathway.

- N-Acetyl-D-mannosamine + H2O + Phosphoenolpyruvate => N-Acetylneuraminate + Phosphate in the cytosol. N-Acetylneuraminate pyruvate-lyase (EC 2.5.1.56), encoded by WP_015658273.1.
- H2O + Two linked disacharide pentapeptide and tripeptide murein units (uncrosslinked, middle of chain) => D-Alanine + Two linked disacharide tetrapeptide and tripeptide murein units (uncrosslinked, middle of chain) in the periplasm. Murein D,D-carboxypeptidase (murein5p3p) (periplasm) (EC 3.4.16.4), encoded by WP_015658793.1.
- 2 Undecaprenyl-diphospho-N-acetylmuramoyl-(N-acetylglucosamine)-L-ala-D-glu-meso-2,6-diaminopimeloyl-D-ala-D-ala [cytosol] => 2 H+ [cytosol] + 2 Undecaprenyl diphosphate [cytosol] + Two linked disacharide pentapeptide murein units (uncrosslinked, middle of chain) [periplasm]. Murein polymerizing transglycosylase, encoded by WP_015658879.1 or WP_015661067.1.
- Two linked disacharide pentapeptide murein units (uncrosslinked, middle of chain) => D-Alanine + Two disacharide linked murein units, pentapeptide crosslinked tetrapeptide (A2pm->D-ala) (middle of chain) in the periplasm. Murein crosslinking transpeptidase 1A:(A2pm->D-ala) (periplasm), encoded by WP_015660399.1.
- H2O + Two disacharide linked murein units, pentapeptide crosslinked tetrapeptide (A2pm->D-ala) (middle of chain) => D-Alanine + Two disacharide linked murein units, tetrapeptide corsslinked tetrapeptide (A2pm->D-ala) (middle of chain) in the periplasm. Murein D,D-carboxypeptidase (murein5px4p) (periplasm) (EC 3.4.16.4), encoded by WP_015658793.1.
- Two linked disacharide pentapeptide murein units (uncrosslinked, middle of chain) => D-Alanyl-D-alanine + Two disacharide linked murein units, pentapeptide corsslinked tripeptide (A2pm->A2pm) (middle of chain) in the periplasm. Murein crosslinking transpeptidase 1B:(A2pm->A2pm) (periplasm), encoded by WP_015660399.1.
- H2O + Two disacharide linked murein units, pentapeptide corsslinked tripeptide (A2pm->A2pm) (middle of chain) => D-Alanyl-D-alanine + Two disacharide linked murein units, tripeptide crosslinked tripeptide (A2pm->A2pm) (middle of chain) in the periplasm. Murein L,D-carboxypeptidase (murein5px3p) (periplasm) (EC 3.4.17.13), no gene assigned.
- H2O + Two linked disacharide pentapeptide murein units (uncrosslinked, middle of chain) => D-Alanine + Two linked disacharide pentapeptide and tetrapeptide murein units (uncrosslinked, middle of chain) in the periplasm. Murein D,D-carboxypeptidase (murein5p5p) (periplasm) (EC 3.4.16.4), encoded by WP_015658793.1.
- H2O + Two linked disacharide pentapeptide and tetrapeptide murein units (uncrosslinked, middle of chain) => D-Alanine + Two linked disacharide tetrapeptide murein units (uncrosslinked, middle of chain) in the periplasm. Murein D,D-carboxypeptidase (murein5p4p) (periplasm) (EC 3.4.16.4), encoded by WP_015658793.1.
- Undecaprenyl-diphospho-N-acetylmuramoyl-(N-acetylglucosamine)-L-ala-D-glu-meso-2,6-diaminopimeloyl-D-ala-D-ala [cytosol] + Two linked disacharide pentapeptide murein units (uncrosslinked, middle of chain) [periplasm] => H+ [cytosol] + Undecaprenyl diphosphate [cytosol] + Three linked disacharide pentapeptide murein units (uncrosslinked, middle of chain) [periplasm]. Murein polymerizing transglycosylase 2 (three linked units), no gene assigned.
- Three linked disacharide pentapeptide murein units (uncrosslinked, middle of chain) => 2 D-Alanine + Three disacharide linked murein units (pentapeptide crosslinked tetrapeptide (A2pm->D-ala) tetrapeptide corsslinked tetrapeptide (A2pm->D-ala)) (middle of chain) in the periplasm. Murein crosslinking transpeptidase 1A:(A2pm->D-ala) (periplasm), encoded by WP_015660399.1.
- H2O + Three disacharide linked murein units (pentapeptide crosslinked tetrapeptide (A2pm->D-ala) tetrapeptide corsslinked tetrapeptide (A2pm->D-ala)) (middle of chain) => D-Alanine + Three disacharide linked murein units (tetrapeptide crosslinked tetrapeptide (A2pm->D-ala) & tetrapeptide corsslinked tetrapeptide (A2pm->D-ala)) (middle of chain) in the periplasm. Murein D,D-carboxypeptidase (murein5px4px4p) (periplasm) (EC 3.4.16.4), encoded by WP_015658793.1.

Genes: WP_015658273.1, WP_015660399.1, WP_015658793.1, WP_015658879.1, WP_015661067.1

Subsystem: Murein Biosynthesis